TRNA-queuosine biosynthesis in Flavobacterium degerlachei

Class: tRNA modification. Proteins placed by automatic annotation (unreviewed entries).

Member: tRNA-guanosine(34) preQ1 transglycosylase (EC 2.4.2.29). Genes: tgt (SAMN05444338_12124, A0A1H3GAL7)
  7-aminomethyl-7-carbaguanine + guanosine(34) in tRNA = 7-aminomethyl-7-carbaguanosine(34) in tRNA + guanine [RHEA:24104]
Member: S-adenosylmethionine:tRNA ribosyltransferase-isomerase (EC 2.4.99.17). Genes: queA (SAMN05444338_10627, A0A1H2XVQ7)
  7-aminomethyl-7-carbaguanosine(34) in tRNA + S-adenosyl-L-methionine = epoxyqueuosine(34) in tRNA + adenine + L-methionine + 2 H(+) [RHEA:32155]
